EMBL GEMs Dinoroseobacter shibae DFL 12 DSM 16493: genome-scale metabolic model of Dinoroseobacter shibae DFL 12 DSM 16493
Built automatically with CarveMe from the RefSeq genome (Machado et al. 2018, PMID 30192979).

The model has 1655 reactions, 1193 metabolites and 855 genes. Metabolites by compartment: cytosol 839, periplasm 198, extracellular space 156.
The model file names no subsystems; reactions are grouped by the subsystem or pathway that their identifiers have in BiGG, VMH, KEGG or MetaCyc, so a group may be only a fragment of its pathway.

Subsystems (reactions, genes):
- Exchange and demand reactions: 157, 0
- Cell Envelope Biosynthesis: 121, 51
- Transport, Inner Membrane: 119, 75
- Glycerophospholipid metabolism: 115, 18
- Cofactor and Prosthetic Group Biosynthesis: 114, 101
- Alternate Carbon Metabolism: 99, 96
- Nucleotide Salvage Pathway: 97, 54
- Transport, Outer Membrane Porin: 79, 5
- Transport: 67, 57
- Membrane Lipid Metabolism: 50, 26
- Inorganic Ion Transport and Metabolism: 40, 33
- Arginine and proline metabolism: 35, 27
- PHAs Metabolism: 24, 2
- Transport, extracellular: 23, 17
- Purine and Pyrimidine Biosynthesis: 21, 21
- Tyrosine, Tryptophan, and Phenylalanine Metabolism: 19, 29
- Oxidative Phosphorylation: 18, 23
- Glycolysis / Gluconeogenesis: 18, 23
- Methionine Metabolism: 17, 16
- Lysine metabolism: 16, 8
- Valine, leucine, and isoleucine metabolism: 16, 21
- Folate Metabolism: 15, 15
- Transport, Outer Membrane: 14, 10
- Threonine and Lysine Metabolism: 13, 16
- Cysteine Metabolism: 12, 18
- Murein Recycling: 12, 17
- Reactions with no subsystem: 12, 10
- Carbohydrates and related molecules: 11, 6
- Histidine metabolism: 11, 15
- Pentose phosphate pathway: 11, 9
- Lipopolysaccharide Biosynthesis / Recycling: 11, 9
- Murein Biosynthesis: 11, 7
- Citric Acid Cycle: 10, 14
- Membrane Metabolism: 10, 1
- Nitrogen metabolism: 9, 15
- Glycine and Serine Metabolism: 9, 10
- Pyruvate metabolism: 8, 12
- 4 hydroxyphenylacetate catabolism: 7, 4
- Tyrosine metabolism: 7, 5
- Nucleotides and nucleic acids: 7, 6
- Phosphate and sulfur: 7, 1
- Aromatic Compounds Degradation, B Ketoadipate pathway: 6, 6
- Amino acids and related molecules: 6, 5
- Butanoate metabolism: 6, 6
- Lipids: 5, 2
- Alanine and Aspartate Metabolism: 5, 8
- Methylglyoxal Metabolism: 5, 7
- Polyprenyl Metabolism: 5, 2
- Anaplerotic Reactions: 5, 7
- NAD Metabolism: 5, 4
- Coenzymes and prosthetic groups: 4, 3
- Valine, leucine and isoleucine degradation: 4, 3
- Fructose and mannose metabolism: 4, 3
- Central Metabolism: 4, 5
- Glutamate metabolism: 4, 8
- Fatty Acid Degradation: 3, 5
- Vitamins and Cofactor Biosynthesis: 3, 3
- Lysine biosynthesis: 3, 2
- Nucleotide Metabolism: 3, 4
- TCA cycle: 3, 4
- Amino Acid Metabolism: 3, 3
- Glycerolipid metabolism: 3, 5
- Sulfur metabolism: 3, 3
- ATP-driven transport: 3, 4
- Other Amino Acid Metabolism: 3, 4
- Energy Metabolism: 3, 1
- Folate biosynthesis: 3, 1
- Pyrimidine catabolism: 3, 2
- Fatty acid activation: 3, 4
- Glyoxylate and dicarboxylate metabolism: 3, 7
- Glycine, serine, alanine, and threonine metabolism: 3, 3
- Pentose and glucuronate interconversions: 3, 3
- Propanoate metabolism: 2, 2
- Nucleotides: 2, 2
- Alternate Carbon and Nitrogen source, Amines and Polyamines Metabolism: 2, 3
- Aromatic Compound degradation: 2, 0
- Secondary transporters: 2, 0
- Riboflavin metabolism: 2, 3
- Galactose metabolism: 2, 0
- Glyoxylate Metabolism: 2, 2
- Glutathione metabolism: 2, 3
- Starch and sucrose metabolism: 2, 1
- Biomass and maintenance functions: 2, 2
- Gluconeogenesis: 2, 4
- Respiration: 2, 2
- Benzoate degradation: 1, 2
- Urea cycle and metabolism of amino groups: 1, 1
- Purine metabolism (De novo): 1, 2
- IMP Biosynthesis: 1, 2
- Stickland Reaction: 1, 1
- Redox Metabolism: 1, 1
- Glycine, serine and threonine metabolism: 1, 3
- Phenylacetyl-CoA pathway: 1, 3
- Fatty Acid Metabolism: 1, 0
- Fatty acid synthesis: 1, 0
- Wood Ljungadhl Pathway: 1, 1
- Membrane bioenergetics: 1, 0
- Glycolysis: 1, 2
- Putative Transporters: 1, 0
- Calvin cycle/Pentose phosphate pathway: 1, 1
- Purine metabolism: 1, 1
- Terpenoid backbone biosynthesis: 1, 1
- Channel-type facilitator: 1, 6
- Photosynthesis: 1, 1
- Inositol phosphate metabolism: 1, 2
- 1 2 Propanediol Catabolism: 1, 1
- Inositol Metabolism: 1, 1
- Other: 1, 0
- ORN transport: 1, 4
- Aromatic Acid Breakdown: 1, 1
- Phenylalanine metabolism: 1, 5
- Vitamin B6 metabolism: 1, 1
- Pyridoxine Metabolism: 1, 1
- PEP-dependent transporter: 1, 0
- Glycogen and sucrose metabolism: 1, 1
- Alanine, aspartate and glutamate metabolism: 1, 2
- Oxidoreduction of electron transfer metabolites: 1, 1
- SUCC transport: 1, 1
- Cofactor and Prosthetic Group Metabolism: 1, 3
- Pyrimidine metabolism: 1, 1
- Tryptophan metabolism: 1, 4
- UREA CYCLE: 1, 3
- Transport, ABC system: 1, 5

Biomass reaction Biomass reaction: 0.000215957 10-Formyltetrahydrofolate + 0.497466 L-Alanine + 0.000215957 S-Adenosyl-L-methionine + 0.286451 L-Arginine + 0.233442 L-Asparagine + 0.233442 L-Aspartate + 52.4155 ATP + 0.00504062 Calcium + 0.00504062 Chloride + 0.000557809 Coenzyme A + 9.68419e-05 Co2+ + 0.129292 CTP + 0.000686609 Cu2+ + 0.0886878 L-Cysteine + 0.0253397 DATP + 0.0261638 DCTP + 0.0261638 DGTP + 0.0253397 DTTP + 0.000215957 Flavin adenine dinucleotide oxidized + 0.00650293 Fe2+ + 0.00756142 Fe3+ + 0.254849 L-Glutamine + 0.254849 L-Glutamate + 0.59329 Glycine + 0.208303 GTP + 47.0666 H2O + 0.0917461 L-Histidine + 0.281354 L-Isoleucine + 0.189029 Potassium + 0.436303 L-Leucine + 0.332324 L-Lysine + 0.148832 L-Methionine + 0.00840103 Magnesium + 0.000215957 5,10-Methylenetetrahydrofolate + 0.000669178 Mn2+ + 9.68419e-05 Menaquinol 8 + 0.00177318 Nicotinamide adenine dinucleotide + 0.000432883 Nicotinamide adenine dinucleotide phosphate + 0.179414 L-Phenylalanine + 0.214074 L-Proline + 0.000215957 Pyridoxal 5'-phosphate + 0.000215957 Riboflavin + 0.208977 L-Serine + 0.004201 Sulfate + 0.000215957 5,6,7,8-Tetrahydrofolate + 0.000215957 Thiamine diphosphate + 0.245675 L-Threonine + 0.0550478 L-Tryptophan + 0.133541 L-Tyrosine + 0.0968419 Undecaprenyl-diphospho-N-acetylmuramoyl-(N-acetylglucosamine)-L-ala-D-glu-meso-2,6-diaminopimeloyl-D-ala-D-ala + 0.139553 UTP + 0.409798 L-Valine + 0.000330231 Zinc => 52.2462 ADP + 52.2462 H+ + 52.242 Phosphate + 0.749462 Diphosphate